# Cellular respiration > oxidative phosphorylation > NADH dehydrogenase complex > non-core modules > alpha subcomplex > component NDUFA3

Organism: Panicum hallii
Source: MapMan bin assignment (PLAZA 5.0)

Genes assigned to this bin (2):
- Pahal.3G196700
- Pahal.5G188801

Identifier: 2.4.1.4.1.3
Parent bin: Cellular respiration > oxidative phosphorylation > NADH dehydrogenase complex > non-core modules > alpha subcomplex
